Inositol phosphate metabolism - Vibrio aquimaris
KEGG pathway vaq00562
Organism: Vibrio aquimaris (Prokaryotes > Bacteria > other Gammaproteobacteria > Vibrio)
Genes are placed on KEGG's reference pathway by orthology. The organism may not use every step.
Only part of this genome's gene assignments is listed here.
Class: Metabolism > Carbohydrate metabolism

[Reactions]
1D-myo-Inositol 3-phosphate => myo-Inositol. 1D-myo-Inositol 3-phosphate + H2O <=> myo-Inositol + Orthophosphate (R01187, EC 3.1.3.25). Catalysed by myo-inositol-1(or 4)-monophosphatase: suhB (FIV01_02825).
1-Phosphatidyl-D-myo-inositol => Inositol 1-phosphate. 1-Phosphatidyl-D-myo-inositol + H2O <=> Inositol 1-phosphate + 1,2-Diacyl-sn-glycerol (R03332, EC 3.1.4.3). Catalysed by phospholipase C: plcN (FIV01_09240).
Inositol 1-phosphate => myo-Inositol. Inositol 1-phosphate + H2O <=> myo-Inositol + Orthophosphate (R01185, EC 3.1.3.25). Catalysed by myo-inositol-1(or 4)-monophosphatase: suhB.
3-Oxopropanoate => Acetyl-CoA. 3-Oxopropanoate + CoA + NAD+ <=> Acetyl-CoA + CO2 + NADH + H+ (R00705, EC 1.2.1.18, 1.2.1.27). Catalysed by malonate-semialdehyde dehydrogenase (acetylating) / methylmalonate-semialdehyde dehydrogenase: mmsA1 (FIV01_04115), mmsA2 (FIV01_16015).
3-Oxopropanoate => Acetyl-CoA. 3-Oxopropanoate + CoA + NADP+ <=> Acetyl-CoA + CO2 + NADPH + H+ (R00706, EC 1.2.1.18). Catalysed by malonate-semialdehyde dehydrogenase (acetylating) / methylmalonate-semialdehyde dehydrogenase: mmsA1, mmsA2.
Glycerone phosphate => D-Glyceraldehyde 3-phosphate. D-Glyceraldehyde 3-phosphate <=> Glycerone phosphate (R01015, EC 5.3.1.1). Catalysed by triosephosphate isomerase (TIM): tpiA (FIV01_01250).
myo-Inositol 4-phosphate => myo-Inositol. myo-Inositol 4-phosphate + H2O <=> myo-Inositol + Orthophosphate (R01186, EC 3.1.3.25). Catalysed by myo-inositol-1(or 4)-monophosphatase: suhB.
